EMBL GEMs Pelagibaca abyssi JLT2014: Anaplerotic Reactions
Organism: Pelagibaca abyssi JLT2014
5 reactions and 7 genes.
The model file names no subsystems; reactions are grouped by the subsystem or pathway that their identifiers have in BiGG, VMH, KEGG or MetaCyc, so a group may be only a fragment of its pathway.

- Acetyl-CoA + Glyoxylate + H2O => CoA + H+ + L-Malate in the cytosol. Malate synthase (EC 2.3.3.9), encoded by WP_076702974.1.
- L-Malate + NADP+ => CO2 + NADPH + Pyruvate in the cytosol. Malic enzyme (NADP) (EC 1.1.1.40), encoded by WP_076696230.1 or WP_076699063.1.
- H2O + Diphosphate => H+ + 2 Phosphate in the cytosol. Inorganic diphosphatase (EC 3.6.1.1), encoded by WP_076696235.1 or WP_076696309.1 or WP_076704153.1.
- H2O + Inorganic triphosphate => H+ + Phosphate + Diphosphate in the cytosol. Inorganic triphosphatase (EC 3.6.1.25), encoded by WP_076696309.1 or WP_076704153.1.
- ATP + Oxaloacetate => ADP + CO2 + Phosphoenolpyruvate in the cytosol. Phosphoenolpyruvate carboxykinase (EC 4.1.1.49), encoded by WP_076701411.1.